1202713.3 (emmamglass/ProbioticsAndWomensHealth): Propanoate metabolism
Organism: Paenalcaligenes suwonensis
8 reactions and 11 genes.
The model file names no subsystems; reactions are grouped by the subsystem or pathway that their identifiers have in BiGG, VMH, KEGG or MetaCyc, so a group may be only a fragment of its pathway.
Identifiers like mhz:Metho_1338 are KEGG genes, often of other species, which seem to stand in for this genome's matching genes.

- Propionate + ATP → Propionyladenylate + PPi in the cytosol. ATP:propanoate adenyltransferase (EC 6.2.1.1, 6.2.1.17), encoded by mhz:Metho_1338 or rch:RUM_09930 or msv:Mesil_1587.
- CoA + Propionyladenylate ⇌ AMP + H+ + Propionyl-CoA in the cytosol. Propionyladenylate:Coa Propionyltransferase (EC 6.2.1.1, 6.2.1.17), encoded by mhz:Metho_1338 or rch:RUM_09930 or msv:Mesil_1587.
- H2O + Oxaloacetate + Propionyl-CoA → 2-Methylcitrate + CoA + H+ in the cytosol. Propanoyl-Coa:Oxaloacetate C-Propanoyltransferase (EC 2.3.3.5, 4.1.3.31), encoded by pus:CKA81_08160.
- 2-Methylcitrate ⇌ H2O + cis-2-Methylaconitate in the cytosol. 2-Hydroxybutane-1,2,3-tricarboxylate hydro-lyase (EC 4.2.1.79), encoded by asw:CVS48_27935.
- cis-2-Methylaconitate + H2O ⇌ Methylisocitrate in the cytosol. 2-Methylisocitrate Dehydratase (EC 4.2.1.99), encoded by afa:UZ73_05480.
- Methylisocitrate ⇌ Pyruvate + Succinate in the cytosol. (2S,3R)-3-Hydroxybutane-1,2,3-tricarboxylate pyruvate-lyase (EC 4.1.3.30), encoded by phn:PAEH1_12005.
- Phosphate + Propionyl-CoA ⇌ CoA + Propionyl phosphate in the cytosol. PTAALT-RXN (EC 2.3.1.-, 2.3.1.222, 2.3.1.8), encoded by afa:UZ73_14955 or afa:UZ73_00945.
- ATP + Propionate ⇌ Propionyl phosphate + ADP in the cytosol. ATP:propanoate phosphotransferase (EC 2.7.2.1, 2.7.2.15), encoded by achr:C2U31_11105 or afa:UZ73_14960.

Genes: afa:UZ73_05480, mhz:Metho_1338, rch:RUM_09930, msv:Mesil_1587, pus:CKA81_08160, asw:CVS48_27935, achr:C2U31_11105, afa:UZ73_14960, afa:UZ73_14955, afa:UZ73_00945, phn:PAEH1_12005